# RNA biosynthesis > organelle machinery > RNA polymerase activities > plastid-encoded RNA polymerase (PEP) complex > essential co-factor components > component PAP2/TAC2

Organism: Vaccinium macrocarpon
Source: MapMan bin assignment (PLAZA 5.0)

Genes assigned to this bin (1):
- vmacro19344

Identifier: 15.6.1.2.2.2
Parent bin: RNA biosynthesis > organelle machinery > RNA polymerase activities > plastid-encoded RNA polymerase (PEP) complex > essential co-factor components
